Pathway: Folate biosynthesis - Hoylesella enoeca
KEGG pathway peo00790
Organism: Hoylesella enoeca (Prokaryotes > Bacteria > Bacteroidota > Hoylesella)
The steps and any description are KEGG's general ones. This genome's genes are matched to them by orthology.
Class: Metabolism > Metabolism of cofactors and vitamins

## Tetrahydrofolate biosynthesis, GTP => THF (module M00126, partly present)
Step 1: GTP => Formamidopyrimidine nucleoside triphosphate. GTP + H2O <=> Formamidopyrimidine nucleoside triphosphate (R00428, EC 3.5.4.16). Catalysed by GTP cyclohydrolase IA: AS203_01990.
Step 2: Formamidopyrimidine nucleoside triphosphate => 2,5-Diaminopyrimidine nucleoside triphosphate. Formamidopyrimidine nucleoside triphosphate + H2O <=> 2,5-Diaminopyrimidine nucleoside triphosphate + Formate (R05046, EC 3.5.4.16). Catalysed by GTP cyclohydrolase IA: AS203_01990.
Step 3: 2,5-Diaminopyrimidine nucleoside triphosphate <=> 2,5-Diamino-6-(5'-triphosphoryl-3',4'-trihydroxy-2'-oxopentyl)-amino-4-oxopyrimidine (R05048, EC 3.5.4.16). Catalysed by GTP cyclohydrolase IA: AS203_01990.
Step 4: 2,5-Diamino-6-(5'-triphosphoryl-3',4'-trihydroxy-2'-oxopentyl)-amino-4-oxopyrimidine => 7,8-Dihydroneopterin 3'-triphosphate. 7,8-Dihydroneopterin 3'-triphosphate + H2O <=> 2,5-Diamino-6-(5'-triphosphoryl-3',4'-trihydroxy-2'-oxopentyl)-amino-4-oxopyrimidine (R04639, EC 3.5.4.16). Catalysed by GTP cyclohydrolase IA: AS203_01990.
Step 5: 7,8-Dihydroneopterin 3'-triphosphate => Dihydroneopterin phosphate. Reaction R04638. No gene is listed for this step.
Step 6: Dihydroneopterin phosphate => 7,8-Dihydroneopterin. Reaction R04621. No gene is listed for this step.
Step 7: 7,8-Dihydroneopterin => 6-(Hydroxymethyl)-7,8-dihydropterin. 7,8-Dihydroneopterin <=> Glycolaldehyde + 6-(Hydroxymethyl)-7,8-dihydropterin (R03504, EC 4.1.2.25). Catalysed by 7,8-dihydroneopterin aldolase/epimerase/oxygenase: AS203_06500.
Step 8: 6-(Hydroxymethyl)-7,8-dihydropterin => 6-Hydroxymethyl-7,8-dihydropterin diphosphate. ATP + 6-(Hydroxymethyl)-7,8-dihydropterin <=> AMP + 6-Hydroxymethyl-7,8-dihydropterin diphosphate (R03503, EC 2.7.6.3). Catalysed by 2-amino-4-hydroxy-6-hydroxymethyldihydropteridine diphosphokinase: AS203_08665, AS203_09270.
Step 9: From the product of step 7: 6-(Hydroxymethyl)-7,8-dihydropterin => Dihydropteroate. 6-(Hydroxymethyl)-7,8-dihydropterin + 4-Aminobenzoate <=> Dihydropteroate + H2O (R03066, EC 2.5.1.15). Catalysed by dihydropteroate synthase: AS203_10050.
Step 10: From the product of step 8: 6-Hydroxymethyl-7,8-dihydropterin diphosphate => Dihydropteroate. 6-Hydroxymethyl-7,8-dihydropterin diphosphate + 4-Aminobenzoate <=> Diphosphate + Dihydropteroate (R03067, EC 2.5.1.15). Catalysed by dihydropteroate synthase: AS203_10050.
Step 11: Dihydropteroate => Dihydrofolate. ATP + Dihydropteroate + L-Glutamate <=> ADP + Orthophosphate + Dihydrofolate (R02237, EC 6.3.2.12, 6.3.2.17). Catalysed by dihydrofolate synthase / folylpolyglutamate synthase: AS203_09175.
Step 12: Dihydrofolate <=> Tetrahydrofolate. Tetrahydrofolate + NAD+ <=> Dihydrofolate + NADH + H+ (R00936, EC 1.5.1.3). Catalysed by dihydrofolate reductase: AS203_04925. Alternatively: Tetrahydrofolate + NADP+ <=> Dihydrofolate + NADPH + H+ (R00939, EC 1.5.1.3). Catalysed by dihydrofolate reductase: AS203_04925.

## Further reactions
- GTP => 2,5-Diamino-6-(5-phospho-D-ribosylamino)pyrimidin-4(3H)-one. GTP + 4 H2O <=> Formate + 2,5-Diamino-6-(5-phospho-D-ribosylamino)pyrimidin-4(3H)-one + 2 Orthophosphate (R00425, EC 3.5.4.25). Catalysed by 3,4-dihydroxy 2-butanone 4-phosphate synthase / GTP cyclohydrolase II: AS203_01325.
- 7,8-Dihydroneopterin => 7,8-Dihydroxanthopterin. 7,8-Dihydroneopterin + Oxygen <=> 7,8-Dihydroxanthopterin + Formate + Glycolaldehyde (R11037, EC 1.13.11.81). Catalysed by 7,8-dihydroneopterin aldolase/epimerase/oxygenase: AS203_06500.
- 7,8-Dihydroneopterin <=> 7,8-Dihydromonapterin (R11073, EC 5.1.99.8). Catalysed by 7,8-dihydroneopterin aldolase/epimerase/oxygenase: AS203_06500.
- Dihydrofolate <=> Folate. Dihydrofolate + NAD+ <=> Folate + NADH + H+ (R02235, EC 1.5.1.3). Catalysed by dihydrofolate reductase: AS203_04925.
- Folate => Tetrahydrofolate. Tetrahydrofolate + 2 NAD+ <=> Folate + 2 NADH + 2 H+ (R00937, EC 1.5.1.3). Catalysed by dihydrofolate reductase: AS203_04925.
- Tetrahydrofolate <=> THF-L-glutamate. ATP + Tetrahydrofolate + L-Glutamate <=> ADP + Orthophosphate + THF-L-glutamate (R00942, EC 6.3.2.17). Catalysed by dihydrofolate synthase / folylpolyglutamate synthase: AS203_09175.
- Folate => Tetrahydrofolate. Tetrahydrofolate + 2 NADP+ <=> Folate + 2 NADPH + 2 H+ (R00940, EC 1.5.1.3). Catalysed by dihydrofolate reductase: AS203_04925.
- Dihydrofolate <=> Folate. Dihydrofolate + NADP+ <=> Folate + NADPH + H+ (R02236, EC 1.5.1.3). Catalysed by dihydrofolate reductase: AS203_04925.
- 7,8-Dihydrobiopterin => Tetrahydrobiopterin. Tetrahydrobiopterin + NADP+ <=> 7,8-Dihydrobiopterin + NADPH + H+ (R11765, EC 1.5.1.3). Catalysed by dihydrofolate reductase: AS203_04925.
- Chorismate => 4-Amino-4-deoxychorismate. Chorismate + L-Glutamine <=> 4-Amino-4-deoxychorismate + L-Glutamate (R01716, EC 2.6.1.85). Catalysed by para-aminobenzoate synthetase component I: AS203_04290.
- 4-Amino-4-deoxychorismate => 4-Aminobenzoate. 4-Amino-4-deoxychorismate <=> 4-Aminobenzoate + Pyruvate (R05553, EC 4.1.3.38). Catalysed by 4-amino-4-deoxychorismate lyase: AS203_04295.
- THF-polyglutamate <=> THF-polyglutamate. ATP + THF-polyglutamate(n) + L-Glutamate <=> ADP + Orthophosphate + THF-polyglutamate(n+1) (R04241, EC 6.3.2.17). Catalysed by dihydrofolate synthase / folylpolyglutamate synthase: AS203_09175.

## Compounds on the reference map, across all species
GTP; Tetrahydrofolate; 5-Phospho-alpha-D-ribose 1-diphosphate; 4-Hydroxybenzoate; Chorismate; Glycolaldehyde; Dihydrobiopterin; Tetrahydrobiopterin; Dihydrofolate; Folate; 4-Aminobenzoate; Sepiapterin; Dihydropteroate; 5,6,7,8-Tetrahydromethanopterin; 6-(Hydroxymethyl)-7,8-dihydropterin; 2,5-Diamino-6-(5-phospho-D-ribosylamino)pyrimidin-4(3H)-one; Pyrimidodiazepine; 7,8-Dihydrobiopterin; THF-polyglutamate; 6-Pyruvoyltetrahydropterin; 6-Lactoyl-5,6,7,8-tetrahydropterin; 6-Hydroxymethyl-7,8-dihydropterin diphosphate; 7,8-Dihydroneopterin; 7,8-Dihydroneopterin 3'-triphosphate; Formamidopyrimidine nucleoside triphosphate; 2,5-Diaminopyrimidine nucleoside triphosphate; Molybdopterin; Dihydroneopterin phosphate; Neopterin; 7,8-Dihydromethanopterin; 2,5-Diamino-6-(5'-triphosphoryl-3',4'-trihydroxy-2'-oxopentyl)-amino-4-oxopyrimidine; Biopterin; THF-L-glutamate; 4-Amino-4-deoxychorismate; 4a-Hydroxytetrahydrobiopterin; 7-Cyano-7-carbaguanine; 7-Aminomethyl-7-carbaguanine; Molybdoenzyme molybdenum cofactor; Precursor Z; Tetrahydrosarcinapterin; Adenylated molybdopterin; Guanylyl molybdenum cofactor; 6-Carboxy-5,6,7,8-tetrahydropterin; 7-Carboxy-7-carbaguanine; L-threo-Tetrahydrobiopterin; 4-(beta-D-Ribofuranosyl)aniline 5'-phosphate; N-[(7,8-Dihydropterin-6-yl)methyl]-4-(beta-D-ribofuranosyl)aniline 5'-phosphate; 7,8-Dihydroneopterin 2'-phosphate; 7,8-Dihydroneopterin 2',3'-cyclic phosphate; 5,6,7,8-Tetrahydromonapterin; 7,8-Dihydromonapterin; 7,8-Dihydroxanthopterin; 7,8-Dihydromonapterin 3'-triphosphate; 4-(beta-D-Ribofuranosyl)phenol 5'-phosphate; (8S)-3',8-Cyclo-7,8-dihydroguanosine 5'-triphosphate; Cytidylyl molybdenum cofactor; Thio-molybdenum cofactor; 6-(1'-Hydroxy-2'-oxopropyl)-tetrahydropterin

## Related pathways
- Purine metabolism; Phenylalanine, tyrosine and tryptophan biosynthesis; One carbon pool by folate; Methane metabolism
